(R)-pantothenate biosynthesis in Gelatoporia subvermispora B

Class: Cofactor biosynthesis. Proteins placed by automatic annotation (unreviewed entries).

Sub-pathway: (R)-pantoate from 3-methyl-2-oxobutanoate
Step 1 of 2: 3-methyl-2-oxobutanoate hydroxymethyltransferase (EC 2.1.2.11). Genes: CERSUDRAFT_118338 (M2PBF7)
  (6R)-5,10-methylene-5,6,7,8-tetrahydrofolate + 3-methyl-2-oxobutanoate + H2O = 2-dehydropantoate + (6S)-5,6,7,8-tetrahydrofolate [RHEA:11824]

Sub-pathway: (R)-pantothenate from (R)-pantoate and beta-alanine
Step 1 of 1: pantoate--beta-alanine ligase (AMP-forming) (EC 6.3.2.1). Genes: CERSUDRAFT_112925 (M2RLB8)
  (R)-pantoate + beta-alanine + ATP = (R)-pantothenate + AMP + diphosphate + H(+) [RHEA:10912]
